L-leucine biosynthesis in Brevibacterium sanguinis

Class: Amino-acid biosynthesis. Proteins placed by automatic annotation (unreviewed entries).

Sub-pathway: L-leucine from 3-methyl-2-oxobutanoate
Step 1 of 4: 2-isopropylmalate synthase (EC 2.3.3.13). Genes: leuA (DFO65_10766, A0A366IGP5)
  3-methyl-2-oxobutanoate + acetyl-CoA + H2O = (2S)-2-isopropylmalate + CoA + H(+) [RHEA:21524]
Step 2 of 4: 3-isopropylmalate dehydratase (EC 4.2.1.33). Genes: leuD (DFO65_101352, A0A366INI1), leuC (DFO65_101351, A0A366IR87)
  (2R,3S)-3-isopropylmalate = (2S)-2-isopropylmalate [RHEA:32287]
Step 4 of 4: branched-chain-amino-acid transaminase (EC 2.6.1.42). Genes: DFO65_101332 (A0A366IRK1)
  L-valine + 2-oxoglutarate = 3-methyl-2-oxobutanoate + L-glutamate [RHEA:24813]
  L-isoleucine + 2-oxoglutarate = (S)-3-methyl-2-oxopentanoate + L-glutamate [RHEA:24801]
  L-leucine + 2-oxoglutarate = 4-methyl-2-oxopentanoate + L-glutamate [RHEA:18321]
